One subsystem of EMBL GEMs Draconibacterium orientale FH5, a genome-scale metabolic model of Draconibacterium orientale FH5: 3 reactions and 3 genes.
The model file names no subsystems; reactions are grouped by the subsystem or pathway that their identifiers have in BiGG, VMH, KEGG or MetaCyc, so a group may be only a fragment of its pathway.

1. Adenylate kinase (Inorganic triphosphate), EC 2.7.4.3
   AMP + Inorganic triphosphate ⇌ ADP + Diphosphate  (cytosol)
   Genes: BMW53_RS08695 [WP_038558195_1]

2. CMP deaminase, EC 3.5.4.12
   CMP + H+ + H2O → Ammonium + UMP  (cytosol)
   Genes: BMW53_RS02525 [WP_038557459_1]

3. CTP synthase  NH3, EC 6.3.4.2
   ATP + Ammonium + UTP → ADP + CTP + 2 H+ + Phosphate  (cytosol)
   Genes: pyrG [WP_038565376_1]

Genes: BMW53_RS08695, BMW53_RS02525, pyrG

Subsystem: Nucleotide Metabolism